A KEGG organism pathway
Organism: Ralstonia wenshanensis (Prokaryotes > Bacteria > Betaproteobacteria > Ralstonia)
The steps and any description are KEGG's general ones. This genome's genes are matched to them by orthology.
Only part of this genome's gene assignments is listed here.

## Interactions and regulation (reference wiring, genes placed by orthology)
* Key: -> activation, -| inhibition, => induced expression, =| repressed expression, --- binding, -+- dissociation, ..> indirect effect, -/- lost interaction, ... state change.
* cheA/KOL96_05565 [cheA] -> cheY/KOL96_02790 [cheY]/KOL96_05580 [cheY]; KOL96_02755 [cheB]/KOL96_07715 [cheBR]; KOL96_06995 [cheV] (phosphorylation)
* KOL96_02755 [cheB]/KOL96_07715 [cheBR] -> KOL96_01450 [mcp] group (KOL96_01450 [mcp], KOL96_02490 [mcp], KOL96_02770 [mcp], KOL96_10625 [mcp], KOL96_10760 [mcp], KOL96_13025 [mcp], KOL96_13030 [mcp], KOL96_16755 [mcp], KOL96_20800 [mcp], KOL96_22410 [mcp], KOL96_22570 [mcp], KOL96_23095 [mcp], KOL96_02005 [tsr], KOL96_02775 [tsr], KOL96_05620 [tsr], KOL96_06335 [tsr], KOL96_14995 [tsr]); KOL96_02125 [aer]/KOL96_03420 [aer] (demethylation, inhibition)
* KOL96_02125 [aer]/KOL96_03420 [aer] -> the complex of KOL96_02780 [cheW] + cheA/KOL96_05565 [cheA]
* KOL96_01450 [mcp] group -> the complex of KOL96_02780 [cheW] + cheA/KOL96_05565 [cheA]
* cheY/KOL96_02790 [cheY]/KOL96_05580 [cheY] ..> the complex of fliN + fliM + fliG
* the complex of fliN + fliM + fliG ..> the complex of motA + motB
* cheD -> KOL96_01450 [mcp] group; KOL96_02125 [aer]/KOL96_03420 [aer]
* KOL96_02765 [cheR]/KOL96_07715 [cheBR] -> KOL96_01450 [mcp] group; KOL96_02125 [aer]/KOL96_03420 [aer] (methylation, inhibition)
* cheZ -| cheY/KOL96_02790 [cheY]/KOL96_05580 [cheY] (dephosphorylation)
* fliN -| cheY/KOL96_02790 [cheY]/KOL96_05580 [cheY] (dephosphorylation)
* Serine -> KOL96_02005 [tsr] group (KOL96_02005 [tsr], KOL96_02775 [tsr], KOL96_05620 [tsr], KOL96_06335 [tsr], KOL96_14995 [tsr])
* KOL96_02005 [tsr] group -> the complex of KOL96_02780 [cheW] + cheA/KOL96_05565 [cheA]

## Genes
* KOL96_02765: chemotaxis protein CheR [K00575; EC 2.1.1.80]
* fliG (KOL96_06080): flagellar motor switch protein FliG [K02410]
* fliM (KOL96_05960): flagellar motor switch protein FliM [K02416]
* fliN (KOL96_05955): flagellar motor switch protein FliN [K02417]
* motA (KOL96_02800): flagellar motor stator protein MotA [K02556]
* motB (KOL96_02795): chemotaxis protein MotB [K02557]
* KOL96_01450: cache domain-containing protein [K03406]
* KOL96_02490: MCP four helix bundle domain-containing protein [K03406]
* KOL96_02770: MCP four helix bundle domain-containing protein [K03406]
* KOL96_10625: methyl-accepting chemotaxis protein [K03406]
* KOL96_10760: HAMP domain-containing protein [K03406]
* KOL96_13025: cache domain-containing protein [K03406]
* KOL96_13030: Tar ligand binding domain-containing protein [K03406]
* KOL96_16755: MCP four helix bundle domain-containing protein [K03406]
* KOL96_20800: cache domain-containing protein [K03406]
* KOL96_22410: MCP four helix bundle domain-containing protein [K03406]
* KOL96_22570: Cache 3/Cache 2 fusion domain-containing protein [K03406]
* KOL96_23095: HAMP domain-containing protein [K03406]
* cheA (KOL96_02785): chemotaxis protein CheA [K03407; EC 2.7.13.3]
* KOL96_05565: HAMP domain-containing protein [K03407; EC 2.7.13.3]
* KOL96_02780: chemotaxis protein CheW [K03408]
* cheD (KOL96_02760): chemoreceptor glutamine deamidase CheD [K03411; EC 3.5.1.44]
* KOL96_02755: chemotaxis response regulator protein-glutamate methylesterase [K03412; EC 3.1.1.61, 3.5.1.44]
* cheY (KOL96_02750): chemotaxis response regulator CheY [K03413]
* KOL96_02790: response regulator [K03413]
* KOL96_05580: response regulator [K03413]
* cheZ (KOL96_02745): chemotaxis protein CheZ [K03414]
* KOL96_06995: chemotaxis protein [K03415]
* KOL96_02125: PAS domain-containing protein [K03776]
* KOL96_03420: PAS domain-containing protein [K03776]
* KOL96_02005: Tar ligand binding domain-containing protein [K05874]
* KOL96_02775: Tar ligand binding domain-containing protein [K05874]
* KOL96_05620: Tar ligand binding domain-containing protein [K05874]
* KOL96_06335: Tar ligand binding domain-containing protein [K05874]
* KOL96_14995: Tar ligand binding domain-containing protein [K05874]
* KOL96_07715: PAS domain-containing protein [K13924; EC 2.1.1.80, 3.1.1.61]

This pathway is Bacterial chemotaxis - Ralstonia wenshanensis.
KEGG pathway rwe02030
Class: Cellular Processes > Cell motility
